A KEGG organism pathway
Organism: Methylocapsa polymorpha (Prokaryotes > Bacteria > Alphaproteobacteria > Methylocapsa)
Derived from the reference map by orthology, which does not show that the pathway is active here.

Reaction sequence 1:
1. UMP <=> UDP. ATP + UMP <=> ADP + UDP (R00158, EC 2.7.4.22). Catalysed by uridylate kinase: pyrH (RZS28_05680).
2. UDP <=> UTP. ATP + UDP <=> ADP + UTP (R00156, EC 2.7.4.6). Catalysed by nucleoside-diphosphate kinase: ndk (RZS28_13050).
3. UTP => CTP. ATP + UTP + Ammonia <=> ADP + Orthophosphate + CTP (R00571, EC 6.3.4.2). Catalysed by CTP synthase: RZS28_16830. Alternatively: ATP + UTP + L-Glutamine + H2O <=> ADP + Orthophosphate + CTP + L-Glutamate (R00573, EC 6.3.4.2). Catalysed by CTP synthase: RZS28_16830.
4. CTP <=> CDP. ATP + CDP <=> ADP + CTP (R00570, EC 2.7.4.6). Catalysed by nucleoside-diphosphate kinase: ndk.

Reaction sequence 2:
1. L-Glutamine => Carbamoyl phosphate. 2 ATP + L-Glutamine + HCO3- + H2O <=> 2 ADP + Orthophosphate + L-Glutamate + Carbamoyl phosphate (R00575, EC 6.3.5.5). Catalysed by carbamoyl-phosphate synthase large subunit: carB (RZS28_04080); carbamoyl-phosphate synthase small subunit: carA (RZS28_13635).
2. Carbamoyl phosphate => N-Carbamoyl-L-aspartate. Carbamoyl phosphate + L-Aspartate <=> Orthophosphate + N-Carbamoyl-L-aspartate (R01397, EC 2.1.3.2). Catalysed by aspartate carbamoyltransferase catalytic subunit: RZS28_05325.
3. N-Carbamoyl-L-aspartate <=> (S)-Dihydroorotate. (S)-Dihydroorotate + H2O <=> N-Carbamoyl-L-aspartate (R01993, EC 3.5.2.3). Catalysed by dihydroorotase: RZS28_01590.
4. (S)-Dihydroorotate <=> Orotate. (S)-Dihydroorotate + Quinone <=> Orotate + Hydroquinone (R01868, EC 1.3.5.2). Catalysed by dihydroorotate dehydrogenase: RZS28_13450.
5. Orotate + 5-Phospho-alpha-D-ribose 1-diphosphate <=> Orotidine 5'-phosphate. Orotidine 5'-phosphate + Diphosphate <=> Orotate + 5-Phospho-alpha-D-ribose 1-diphosphate (R01870, EC 2.4.2.10). Catalysed by orotate phosphoribosyltransferase: RZS28_05800.
6. Orotidine 5'-phosphate => UMP. Orotidine 5'-phosphate <=> UMP + CO2 (R00965, EC 4.1.1.23). Catalysed by orotidine-5'-phosphate decarboxylase: pyrF (RZS28_10100).

Reaction sequence 3:
1. UDP => dUDP. dUDP + Thioredoxin disulfide + H2O <=> Thioredoxin + UDP (R02018, EC 1.17.4.1). Catalysed by ribonucleoside-diphosphate reductase alpha chain: RZS28_19850.
2. dUDP <=> dUTP. ATP + dUDP <=> ADP + dUTP (R02331, EC 2.7.4.6). Catalysed by nucleoside-diphosphate kinase: ndk.
3. dUTP => dUMP. dUTP + H2O <=> dUMP + Diphosphate (R02100, EC 3.6.1.23). Catalysed by dUTP diphosphatase: dut (RZS28_11660).
4. dUMP => dTMP. dUMP + 5,10-Methylenetetrahydrofolate <=> Dihydrofolate + dTMP (R02101, EC 2.1.1.45). Catalysed by thymidylate synthase: RZS28_18275.
5. dTMP => dTDP. ATP + dTMP <=> ADP + dTDP (R02094, EC 2.7.4.9). Catalysed by dTMP kinase: tmk (RZS28_16650).
6. dTDP <=> dTTP. ATP + dTDP <=> ADP + dTTP (R02093, EC 2.7.4.6). Catalysed by nucleoside-diphosphate kinase: ndk.

Reaction sequence 4:
1. ADP => dADP. dADP + Thioredoxin disulfide + H2O <=> Thioredoxin + ADP (R02017, EC 1.17.4.1). Catalysed by ribonucleoside-diphosphate reductase alpha chain: RZS28_19850.
2. dADP => dATP. ATP + dADP <=> ADP + dATP (R01137, EC 2.7.4.6). Catalysed by nucleoside-diphosphate kinase: ndk.
3. New starting compound: GDP => dGDP. dGDP + Thioredoxin disulfide + H2O <=> GDP + Thioredoxin (R02019, EC 1.17.4.1). Catalysed by ribonucleoside-diphosphate reductase alpha chain: RZS28_19850.
4. dGDP => dGTP. ATP + dGDP <=> ADP + dGTP (R01857, EC 2.7.4.6). Catalysed by nucleoside-diphosphate kinase: ndk.
5. New starting compound: CDP => dCDP. dCDP + Thioredoxin disulfide + H2O <=> Thioredoxin + CDP (R02024, EC 1.17.4.1). Catalysed by ribonucleoside-diphosphate reductase alpha chain: RZS28_19850.
6. dCDP <=> dCTP. ATP + dCDP <=> ADP + dCTP (R02326, EC 2.7.4.6). Catalysed by nucleoside-diphosphate kinase: ndk.
7. New starting compound: UDP => dUDP. Reaction R02018 (RZS28_19850), as in step 1 of reaction sequence 3.
8. dUDP <=> dUTP. Reaction R02331 (ndk), as in step 2 of reaction sequence 3.

Further reactions:
  Uracil => UMP. UMP + Diphosphate <=> Uracil + 5-Phospho-alpha-D-ribose 1-diphosphate (R00966, EC 2.4.2.9). Catalysed by uracil phosphoribosyltransferase: upp (RZS28_12395).
  UMP => Uridine. UMP + H2O <=> Uridine + Orthophosphate (R00963, EC 3.1.3.5). Catalysed by 5'/3'-nucleotidase: surE (RZS28_04295).
  dUMP => dUDP. ATP + dUMP <=> ADP + dUDP (R02098, EC 2.7.4.9). Catalysed by dTMP kinase: tmk.
  dUMP => Deoxyuridine. dUMP + H2O <=> Deoxyuridine + Orthophosphate (R02102, EC 3.1.3.5, 3.1.3.89). Catalysed by 5'/3'-nucleotidase: surE; 5'-nucleotidase: RZS28_01625, RZS28_19820.
  dTMP => Thymidine. dTMP + H2O <=> Thymidine + Orthophosphate (R01569, EC 3.1.3.5, 3.1.3.89). Catalysed by 5'/3'-nucleotidase: surE; 5'-nucleotidase: RZS28_01625, RZS28_19820.
  dTTP => dTMP. dTTP + H2O <=> dTMP + Diphosphate (R11323, EC 3.6.1.9, 3.6.1.-). Catalysed by nucleoside triphosphate diphosphatase: mazG (RZS28_16680); nucleoside triphosphate pyrophosphatase: RZS28_01130, RZS28_07650.
  UTP => UMP. UTP + H2O <=> UMP + Diphosphate (R00662, EC 3.6.1.9, 3.6.1.-). Catalysed by nucleoside triphosphate diphosphatase: mazG; nucleoside triphosphate pyrophosphatase: RZS28_01130, RZS28_07650.
  CTP => CMP. CTP + H2O <=> CMP + Diphosphate (R00515, EC 3.6.1.9, 3.6.1.-). Catalysed by nucleoside triphosphate diphosphatase: mazG; nucleoside triphosphate pyrophosphatase: RZS28_01130, RZS28_07650.
  CMP => Cytidine. CMP + H2O <=> Cytidine + Orthophosphate (R00511, EC 3.1.3.5). Catalysed by 5'/3'-nucleotidase: surE.
  CMP <=> CDP. ATP + CMP <=> ADP + CDP (R00512, EC 2.7.4.25). Catalysed by CMP/dCMP kinase: cmk (RZS28_17500).
  dCMP => Deoxycytidine. dCMP + H2O <=> Deoxycytidine + Orthophosphate (R01664, EC 3.1.3.5, 3.1.3.89). Catalysed by 5'/3'-nucleotidase: surE; 5'-nucleotidase: RZS28_01625, RZS28_19820.
  dCMP <=> dCDP. ATP + dCMP <=> ADP + dCDP (R01665, EC 2.7.4.25). Catalysed by CMP/dCMP kinase: cmk.
  2'-Deoxy-5-hydroxymethylcytidine-5'-diphosphate => 2'-Deoxy-5-hydroxymethylcytidine-5'-triphosphate. 2'-Deoxy-5-hydroxymethylcytidine-5'-diphosphate + ATP <=> 2'-Deoxy-5-hydroxymethylcytidine-5'-triphosphate + ADP (R00139, EC 2.7.4.6). Catalysed by nucleoside-diphosphate kinase: ndk.
  Deoxycytidine => Deoxyuridine. Deoxycytidine + H2O <=> Deoxyuridine + Ammonia (R02485, EC 3.5.4.5). Catalysed by cytidine deaminase: cdd (RZS28_04955).
  dCTP => dUTP. dCTP + H2O <=> dUTP + Ammonia (R02325, EC 3.5.4.13). Catalysed by dCTP deaminase: RZS28_14850.
  Cytidine => Uridine. Cytidine + H2O <=> Uridine + Ammonia (R01878, EC 3.5.4.5). Catalysed by cytidine deaminase: cdd.
  2',3'-Cyclic UMP => 3'-UMP. 2',3'-Cyclic UMP + H2O <=> 3'-UMP (R03538, EC 3.1.4.16). Catalysed by 2',3'-cyclic-nucleotide 2'-phosphodiesterase: RZS28_04815.
  3'-UMP => Uridine. 3'-UMP + H2O <=> Uridine + Orthophosphate (R01877, EC 3.1.3.6). Catalysed by 5'/3'-nucleotidase: surE.
  2',3'-Cyclic CMP => 3'-CMP. 2',3'-Cyclic CMP + H2O <=> 3'-CMP (R03929, EC 3.1.4.16). Catalysed by 2',3'-cyclic-nucleotide 2'-phosphodiesterase: RZS28_04815.
  3'-CMP => Cytidine. 3'-CMP + H2O <=> Cytidine + Orthophosphate (R02370, EC 3.1.3.6). Catalysed by 5'/3'-nucleotidase: surE.

This pathway is Pyrimidine metabolism - Methylocapsa polymorpha.
KEGG pathway mpol00240
Class: Metabolism > Nucleotide metabolism

Modules complete in this genome:
  Pyrimidine ribonucleotide biosynthesis, UMP => UDP/UTP,CDP/CTP (M00052)
